Sulfur Metabolism (Butanesulfonate) (PW435258)

Organism: Bacteroides caccae ATCC 43185
Category: Metabolic
Propagated by homology from PW000923

Summary
The sulfur metabolism pathway starts in three possible ways. The first is the uptake of sulfate through an active transport reaction via a sulfate transport system containing an ATP-binding protein which hydrolyses ATP. Sulfate is converted by the sulfate adenylyltransferase enzymatic complex to adenosine phosphosulfate through the addition of adenine from a molecule of ATP, along with one phosphate group. Adenosine phosphosulfate is further converted to phoaphoadenosine phosphosulfate through an ATP hydrolysis and dehydrogenation reaction by the adenylyl-sulfate kinase. Phoaphoadenosine phosphosulfate is finally dehydrogenated and converted to sulfite by phosphoadenosine phosphosulfate reductase. This reaction requires magnesium, and adenosine 3',5'-diphosphate is the bi-product. A thioredoxin is also oxidized. Sulfite can also be produced from the dehydrogenation of cyanide along with the conversion of thiosulfate to thiocyanate by the thiosulfate sulfurtransferase enzymatic complex. Sulfite next undergoes a series of reactions that lead to the production of pyruvic acid, which is a precursor for pathways such as gluconeogenesis. The first reaction in this series is the conversion of sulfite to hydrogen sulfide through hygrogenation and the deoxygenation of sulfite to form a water molecule. The reaction is catalyzed by the sulfite reductase [NADPH] flavoprotein alpha and beta components. Siroheme, 4Fe-4S, flavin mononucleotide, and FAD function as cofactors or prosthetic groups. Hydrogen sulfide next undergoes dehydrogenation in a reversible reaction to form L-Cysteine and acetic acid, via the cysteine synthase complex and the coenzyme pyridoxal 5'-phosphate. L-Cysteine is dehydrogenated and converted to 2-aminoacrylic acid (a bronsted acid) and hydrogen sulfide(which may be reused) by a larger enzymatic complex composed of cysteine synthase A/B, protein malY, cystathionine-β-lyase, and tryptophanase, along with the coenzyme pyridoxal 5'-phosphate. 2-aminoacrylic acid isomerizes to 2-iminopropanoate, which along with a water molecule and a hydrogen ion is lastly converted to pyruvic acid and ammonium in a spontaneous fashion. The second possible initial starting point for sulfur metabolism is the import of taurine(an alternate sulfur source) into the cytoplasm via the taurine ABC transporter complex. Taurine, oxoglutaric acid, and oxygen are converted to sulfite by the alpha-ketoglutarate-dependent taurine dioxygenase. Carbon dioxide, succinic acid, and aminoacetaldehyde are bi-products of this reaction. Sulfite next enters pyruvic acid synthesis as already described. The third variant of sulfur metabolism starts with the import of an alkyl sulfate, in this case 1-butanesulfonate, into the cytoplasm via an aliphatic sulfonate ABC transporter complex which hydrolyses ATP. 1-butanesulfonate is dehydrogenated and along with oxygen is converted to sulfite and betaine aldehyde by the FMNH2-dependent alkanesulfonate monooxygenase enzyme. Water and flavin mononucleotide(which is used in a subsequent reaction as a prosthetic group) are also produced. Sulfite is next converted to pyruvic acid by the process already described.

Reactions among these elements
1. 2-Aminoacrylic acid => 2-iminopropanoate
2. 2-iminopropanoate + Water + Hydrogen Ion => Ammonium + Pyruvic acid

Compounds and other labels in the diagram
1-butanesulfonate; 2-Aminoacrylic acid; 2-iminopropanoate; Acetic acid; Adenosine 3',5'-diphosphate; Adenosine phosphosulfate; Aminoacetaldehyde; Ammonium; Cyanide; Flavin Mononucleotide; FMNH2; Hydrogen sulfide; L-Cysteine; Magnesium; NADP; NADPH; O-Acetylserine; oxidized thioredoxin ; Oxoglutaric acid; Phosphoadenosine phosphosulfate; Pyridoxal 5'-phosphate; Pyruvic acid; reduced thioredoxin; Succinic acid; Sulfate; Sulfite; Taurine; Thiocyanate; Thiosulfate; Betaine aldehyde